One subsystem of EMBL GEMs Nitrosospira briensis Nsp8, a genome-scale metabolic model of Nitrosospira briensis Nsp8: 72 reactions and 23 genes.
The model file names no subsystems; reactions are grouped by the subsystem or pathway that their identifiers have in BiGG, VMH, KEGG or MetaCyc, so a group may be only a fragment of its pathway.

reaction | equation | compartment | EC | gene rule | PMID
1,2 diacylglycerol transport via flipping (periplasm to cytoplasm, n-C16:1) | 1,2-Diacyl-sn-glycerol (dihexadec-9-enoyl, n-C16:1) [periplasm] => 1,2-Diacyl-sn-glycerol (dihexadec-9-enoyl, n-C16:1) [cytosol] | several | - | - | -
2-Acyl-sn-glycero-3-phosphoethanolamine (n-C16:1) transporter via facilitated diffusion (periplasm) | 2-Acyl-sn-glycero-3-phosphoethanolamine (n-C16:1) [periplasm] => 2-Acyl-sn-glycero-3-phosphoethanolamine (n-C16:1) [cytosol] | several | - | WP_074797685.1 | -
4-hydroxybenzoaldehyde transport in via proton symport  (periplasm) | H+ [periplasm] + 4-Hydroxybenzaldehyde [periplasm] => H+ [cytosol] + 4-Hydroxybenzaldehyde [cytosol] | several | - | - | -
Acetate reversible transport via proton symport (periplasm) | Acetate [periplasm] + H+ [periplasm] <=> Acetate [cytosol] + H+ [cytosol] | several | - | - | -
Benzyl alcohol transport in via proton symport (periplasm) | H+ [periplasm] + Benzyl alcohol [periplasm] => H+ [cytosol] + Benzyl alcohol [cytosol] | several | - | - | -
Benzoate transport in via proton symport (periplasm) | H+ [periplasm] + Benzoate [periplasm] => H+ [cytosol] + Benzoate [cytosol] | several | - | - | -
Calcium transport via ABC system (periplasm) | ATP [cytosol] + H2O [cytosol] + Calcium [periplasm] => ADP [cytosol] + Calcium [cytosol] + H+ [cytosol] + Phosphate [cytosol] | several | 3.6.3.8 | WP_074794918.1 | -
CO2 transporter via diffusion (periplasm) | CO2 [periplasm] <=> CO2 [cytosol] | several | - | none (spontaneous) | -
Chromate transport via ABC system (periplasm) | ATP [cytosol] + H2O [cytosol] + Chromate [periplasm] => ADP [cytosol] + H+ [cytosol] + Phosphate [cytosol] + Chromate [cytosol] | several | - | WP_074796004.1 and WP_074796008.1 and WP_074796010.1 and WP_074796012.1 | -
Ethanol reversible transport via diffusion (periplasm) | Ethanol [periplasm] <=> Ethanol [cytosol] | several | - | none (spontaneous) | -
Fatty-acid--CoA ligase (isobutanoate transport via vectoral Co-A coupling) | ATP [cytosol] + Coenzyme A [cytosol] + H+ [periplasm] + Isobutyrate [periplasm] => AMP [cytosol] + H+ [cytosol] + Diphosphate [cytosol] + Isobutyryl-CoA [cytosol] | several | - | WP_074798348.1 | -
Fatty-acid--CoA ligase (butanoate transport via vectoral Co-A coupling) | ATP [cytosol] + Coenzyme A [cytosol] + Butyrate (n-C4:0) [periplasm] + H+ [periplasm] => AMP [cytosol] + Butanoyl-CoA [cytosol] + H+ [cytosol] + Diphosphate [cytosol] | several | - | WP_074798348.1 | -
Fatty-acid--CoA ligase (isovalerate transport via vectoral Co-A coupling) | ATP [cytosol] + Coenzyme A [cytosol] + H+ [periplasm] + 3-Methylbutanoic acid [periplasm] => AMP [cytosol] + H+ [cytosol] + Diphosphate [cytosol] + Isovaleryl-CoA [cytosol] | several | - | WP_074798348.1 | -
Formaldehyde transport via diffusion (periplasm) | Formaldehyde [periplasm] <=> Formaldehyde [cytosol] | several | - | none (spontaneous) | -
Iron (II) transport via ABC system (GTP) (periplasm) | GTP [cytosol] + H2O [cytosol] + Fe2+ [periplasm] => Fe2+ [cytosol] + GDP [cytosol] + H+ [cytosol] + Phosphate [cytosol] | several | - | WP_074795310.1 | -
Iron (III) transport via ABC system (GTP) (periplasm) | GTP [cytosol] + H2O [cytosol] + Fe3+ [periplasm] => Fe3+ [cytosol] + GDP [cytosol] + H+ [cytosol] + Phosphate [cytosol] | several | - | WP_074795310.1 | -
Enterochelin transport (secretion) | Enterochelin [cytosol] + H+ [periplasm] => H+ [cytosol] + Enterochelin [periplasm] | several | - | WP_074798440.1 | -
D-glucuronate transport via proton symport, reversible (periplasm) | D-Glucuronate [periplasm] + H+ [periplasm] <=> D-Glucuronate [cytosol] + H+ [cytosol] | several | - | - | -
Glycerol-3-phosphate : phosphate antiporter (periplasm) | Phosphate [cytosol] + Glycerol 3-phosphate [periplasm] => Glycerol 3-phosphate [cytosol] + Phosphate [periplasm] | several | - | - | -
Glycerol transport via channel (periplasm) | Glycerol [cytosol] <=> Glycerol [periplasm] | several | - | none (spontaneous) | -
Guanine transport via diffusion (periplasm) | Guanine [periplasm] <=> Guanine [cytosol] | several | - | - | -
H2O transport via diffusion (periplasm) | H2O [periplasm] <=> H2O [cytosol] | several | - | none (spontaneous) | -
Hydrogen transport diffusion (periplasm) | H2 [periplasm] <=> H2 [cytosol] | several | - | none (spontaneous) | -
Hypoxanthine transport (periplasm) | Hypoxanthine [periplasm] <=> Hypoxanthine [cytosol] | several | - | - | -
L-isoleucine reversible transport via proton symport (periplasm) | H+ [periplasm] + L-Isoleucine [periplasm] <=> H+ [cytosol] + L-Isoleucine [cytosol] | several | - | - | -
L-leucine reversible transport via proton symport (periplasm) | H+ [periplasm] + L-Leucine [periplasm] <=> H+ [cytosol] + L-Leucine [cytosol] | several | - | - | -
Methanol reversible transport via diffusion (periplasm) | Methanol [periplasm] <=> Methanol [cytosol] | several | - | none (spontaneous) | -
Ammonium transport out via K+ antiport (periplasm) | Potassium [cytosol] + Ammonium [periplasm] => Ammonium [cytosol] + Potassium [periplasm] | several | - | WP_074796209.1 | -
Oxalate:Formate antiporter (periplasm) | Formate [cytosol] + Oxalate [periplasm] <=> Oxalate [cytosol] + Formate [periplasm] | several | - | - | -
Phosphatidate transport via ABC system (n-C12:0, periplasm) | ATP [cytosol] + H2O [cytosol] + 1,2-didodecanoyl-sn-glycerol 3-phosphate [cytosol] => ADP [cytosol] + H+ [cytosol] + Phosphate [cytosol] + 1,2-didodecanoyl-sn-glycerol 3-phosphate [periplasm] | several | - | WP_074797204.1 or WP_083396683.1 | -
Phosphatidate transport via ABC system (n-C14:0, periplasm) | ATP [cytosol] + H2O [cytosol] + 1,2-ditetradecanoyl-sn-glycerol 3-phosphate [cytosol] => ADP [cytosol] + H+ [cytosol] + Phosphate [cytosol] + 1,2-ditetradecanoyl-sn-glycerol 3-phosphate [periplasm] | several | - | WP_074797204.1 or WP_083396683.1 | -
Phosphatidate transport via ABC system (n-C14:1, periplasm) | ATP [cytosol] + H2O [cytosol] + 1,2-ditetradec-7-enoyl-sn-glycerol 3-phosphate [cytosol] => ADP [cytosol] + H+ [cytosol] + Phosphate [cytosol] + 1,2-ditetradec-7-enoyl-sn-glycerol 3-phosphate [periplasm] | several | - | WP_074797204.1 or WP_083396683.1 | -
Phosphatidate transport via ABC system (n-C16:0, periplasm) | ATP [cytosol] + H2O [cytosol] + 1,2-dihexadecanoyl-sn-glycerol 3-phosphate [cytosol] => ADP [cytosol] + H+ [cytosol] + Phosphate [cytosol] + 1,2-dihexadecanoyl-sn-glycerol 3-phosphate [periplasm] | several | - | WP_074797204.1 or WP_083396683.1 | -
Phosphatidate transport via ABC system (n-C16:1, periplasm) | ATP [cytosol] + H2O [cytosol] + 1,2-dihexadec-9-enoyl-sn-glycerol 3-phosphate [cytosol] => ADP [cytosol] + H+ [cytosol] + Phosphate [cytosol] + 1,2-dihexadec-9-enoyl-sn-glycerol 3-phosphate [periplasm] | several | - | WP_074797204.1 or WP_083396683.1 | -
Phosphatidate transport via ABC system (n-C18:0, periplasm) | ATP [cytosol] + H2O [cytosol] + 1,2-dioctadecanoyl-sn-glycerol 3-phosphate [cytosol] => ADP [cytosol] + H+ [cytosol] + Phosphate [cytosol] + 1,2-dioctadecanoyl-sn-glycerol 3-phosphate [periplasm] | several | - | WP_074797204.1 or WP_083396683.1 | -
Phosphatidate transport via ABC system (n-C18:1, periplasm) | ATP [cytosol] + H2O [cytosol] + 1,2-dioctadec-11-enoyl-sn-glycerol 3-phosphate [cytosol] => ADP [cytosol] + H+ [cytosol] + Phosphate [cytosol] + 1,2-dioctadec-11-enoyl-sn-glycerol 3-phosphate [periplasm] | several | - | WP_074797204.1 or WP_083396683.1 | -
Phosphatidylethanolamine transport via ABC system (n-C12:0, periplasm) | ATP [cytosol] + H2O [cytosol] + Phosphatidylethanolamine (didodecanoyl, n-C12:0) [cytosol] => ADP [cytosol] + H+ [cytosol] + Phosphate [cytosol] + Phosphatidylethanolamine (didodecanoyl, n-C12:0) [periplasm] | several | - | WP_074797204.1 or WP_083396683.1 | -
Phosphatidylethanolamine transport via ABC system (n-C14:0, periplasm) | ATP [cytosol] + H2O [cytosol] + Phosphatidylethanolamine (ditetradecanoyl, n-C14:0) [cytosol] => ADP [cytosol] + H+ [cytosol] + Phosphate [cytosol] + Phosphatidylethanolamine (ditetradecanoyl, n-C14:0) [periplasm] | several | - | WP_074797204.1 or WP_083396683.1 | -
Phosphatidylethanolamine transport via ABC system (n-C14:1, periplasm) | ATP [cytosol] + H2O [cytosol] + Phosphatidylethanolamine (ditetradec-7-enoyl, n-C14:1) [cytosol] => ADP [cytosol] + H+ [cytosol] + Phosphate [cytosol] + Phosphatidylethanolamine (ditetradec-7-enoyl, n-C14:1) [periplasm] | several | - | WP_074797204.1 or WP_083396683.1 | -
Phosphatidylethanolamine transport via ABC system (n-C16:0, periplasm) | ATP [cytosol] + H2O [cytosol] + Phosphatidylethanolamine (dihexadecanoyl, n-C16:0) [cytosol] => ADP [cytosol] + H+ [cytosol] + Phosphate [cytosol] + Phosphatidylethanolamine (dihexadecanoyl, n-C16:0) [periplasm] | several | - | WP_074797204.1 or WP_083396683.1 | -
Phosphatidylethanolamine transport via ABC system (n-C16:1, periplasm) | ATP [cytosol] + H2O [cytosol] + Phosphatidylethanolamine (dihexadec-9enoyl, n-C16:1) [cytosol] => ADP [cytosol] + H+ [cytosol] + Phosphate [cytosol] + Phosphatidylethanolamine (dihexadec-9enoyl, n-C16:1) [periplasm] | several | - | WP_074797204.1 or WP_083396683.1 | -
Phosphatidylethanolamine transport via ABC system (n-C18:0, periplasm) | ATP [cytosol] + H2O [cytosol] + Phosphatidylethanolamine (dioctadecanoyl, n-C18:0) [cytosol] => ADP [cytosol] + H+ [cytosol] + Phosphate [cytosol] + Phosphatidylethanolamine (dioctadecanoyl, n-C18:0) [periplasm] | several | - | WP_074797204.1 or WP_083396683.1 | -
Phosphatidylethanolamine transport via ABC system (n-C18:1, periplasm) | ATP [cytosol] + H2O [cytosol] + Phosphatidylethanolamine (dioctadec-11-enoyl, n-C18:1) [cytosol] => ADP [cytosol] + H+ [cytosol] + Phosphate [cytosol] + Phosphatidylethanolamine (dioctadec-11-enoyl, n-C18:1) [periplasm] | several | - | WP_074797204.1 or WP_083396683.1 | -
Phosphatidylglycerol transport via ABC system (n-C12:0, periplasm) | ATP [cytosol] + H2O [cytosol] + Phosphatidylglycerol (didodecanoyl, n-C12:0) [cytosol] => ADP [cytosol] + H+ [cytosol] + Phosphate [cytosol] + Phosphatidylglycerol (didodecanoyl, n-C12:0) [periplasm] | several | - | WP_074797204.1 or WP_083396683.1 | -
Phosphatidylglycerol transport via ABC system (n-C14:0, periplasm) | ATP [cytosol] + H2O [cytosol] + Phosphatidylglycerol (ditetradecanoyl, n-C14:0) [cytosol] => ADP [cytosol] + H+ [cytosol] + Phosphate [cytosol] + Phosphatidylglycerol (ditetradecanoyl, n-C14:0) [periplasm] | several | - | WP_074797204.1 or WP_083396683.1 | -
Phosphatidylglycerol transport via ABC system (n-C14:1, periplasm) | ATP [cytosol] + H2O [cytosol] + Phosphatidylglycerol (ditetradec-7-enoyl, n-C14:1) [cytosol] => ADP [cytosol] + H+ [cytosol] + Phosphate [cytosol] + Phosphatidylglycerol (ditetradec-7-enoyl, n-C14:1) [periplasm] | several | - | WP_074797204.1 or WP_083396683.1 | -
Phosphatidylglycerol transport via ABC system (n-C16:0, periplasm) | ATP [cytosol] + H2O [cytosol] + Phosphatidylglycerol (dihexadecanoyl, n-C16:0) [cytosol] => ADP [cytosol] + H+ [cytosol] + Phosphate [cytosol] + Phosphatidylglycerol (dihexadecanoyl, n-C16:0) [periplasm] | several | - | WP_074797204.1 or WP_083396683.1 | -
Phosphatidylglycerol transport via ABC system (n-C16:1, periplasm) | ATP [cytosol] + H2O [cytosol] + Phosphatidylglycerol (dihexadec-9-enoyl, n-C16:1) [cytosol] => ADP [cytosol] + H+ [cytosol] + Phosphate [cytosol] + Phosphatidylglycerol (dihexadec-9-enoyl, n-C16:1) [periplasm] | several | - | WP_074797204.1 or WP_083396683.1 | -
Phosphatidylglycerol transport via ABC system (n-C18:0, periplasm) | ATP [cytosol] + H2O [cytosol] + Phosphatidylglycerol (dioctadecanoyl, n-C18:0) [cytosol] => ADP [cytosol] + H+ [cytosol] + Phosphate [cytosol] + Phosphatidylglycerol (dioctadecanoyl, n-C18:0) [periplasm] | several | - | WP_074797204.1 or WP_083396683.1 | -
Phosphatidylglycerol transport via ABC system (n-C18:1, periplasm) | ATP [cytosol] + H2O [cytosol] + Phosphatidylglycerol (dioctadec-11-enoyl, n-C18:1) [cytosol] => ADP [cytosol] + H+ [cytosol] + Phosphate [cytosol] + Phosphatidylglycerol (dioctadec-11-enoyl, n-C18:1) [periplasm] | several | - | WP_074797204.1 or WP_083396683.1 | -
Phosphatidylglycerophosphate transport via ABC system (n-C12:0, periplasm) | ATP [cytosol] + H2O [cytosol] + Phosphatidylglycerophosphate (didodecanoyl, n-C12:0) [cytosol] => ADP [cytosol] + H+ [cytosol] + Phosphate [cytosol] + Phosphatidylglycerophosphate (didodecanoyl, n-C12:0) [periplasm] | several | - | WP_074797204.1 or WP_083396683.1 | -
Phosphatidylglycerophosphate transport via ABC system (n-C14:0, periplasm) | ATP [cytosol] + H2O [cytosol] + Phosphatidylglycerophosphate (ditetradecanoyl, n-C14:0) [cytosol] => ADP [cytosol] + H+ [cytosol] + Phosphate [cytosol] + Phosphatidylglycerophosphate (ditetradecanoyl, n-C14:0) [periplasm] | several | - | WP_074797204.1 or WP_083396683.1 | -
Phosphatidylglycerophosphate transport via ABC system (n-C14:1, periplasm) | ATP [cytosol] + H2O [cytosol] + Phosphatidylglycerophosphate (ditetradec-7-enoyl, n-C14:1) [cytosol] => ADP [cytosol] + H+ [cytosol] + Phosphate [cytosol] + Phosphatidylglycerophosphate (ditetradec-7-enoyl, n-C14:1) [periplasm] | several | - | WP_074797204.1 or WP_083396683.1 | -
Phosphatidylglycerophosphate transport via ABC system (n-C16:0, periplasm) | ATP [cytosol] + H2O [cytosol] + Phosphatidylglycerophosphate (dihexadecanoyl, n-C16:0) [cytosol] => ADP [cytosol] + H+ [cytosol] + Phosphate [cytosol] + Phosphatidylglycerophosphate (dihexadecanoyl, n-C16:0) [periplasm] | several | - | WP_074797204.1 or WP_083396683.1 | -
Phosphatidylglycerophosphate transport via ABC system (n-C16:1, periplasm) | ATP [cytosol] + H2O [cytosol] + Phosphatidylglycerophosphate (dihexadec-9-enoyl, n-C16:1) [cytosol] => ADP [cytosol] + H+ [cytosol] + Phosphate [cytosol] + Phosphatidylglycerophosphate (dihexadec-9-enoyl, n-C16:1) [periplasm] | several | - | WP_074797204.1 or WP_083396683.1 | -
Phosphatidylglycerophosphate transport via ABC system (n-C18:0, periplasm) | ATP [cytosol] + H2O [cytosol] + Phosphatidylglycerophosphate (dioctadecanoyl, n-C18:0) [cytosol] => ADP [cytosol] + H+ [cytosol] + Phosphate [cytosol] + Phosphatidylglycerophosphate (dioctadecanoyl, n-C18:0) [periplasm] | several | - | WP_074797204.1 or WP_083396683.1 | -
Phosphatidylglycerophosphate transport via ABC system (n-C18:1, periplasm) | ATP [cytosol] + H2O [cytosol] + Phosphatidylglycerophosphate (dioctadec-11-enoyl, n-C18:1) [cytosol] => ADP [cytosol] + H+ [cytosol] + Phosphate [cytosol] + Phosphatidylglycerophosphate (dioctadec-11-enoyl, n-C18:1) [periplasm] | several | - | WP_074797204.1 or WP_083396683.1 | -
Inorganic diphosphatase (one proton translocation) (periplasm) | H2O [cytosol] + Diphosphate [cytosol] => 2 Phosphate [cytosol] + H+ [periplasm] | several | 3.6.1.1 | WP_074795635.1 | -
H+/Propionate symporter (periplasm) | H+ [periplasm] + Propionate (n-C3:0) [periplasm] => H+ [cytosol] + Propionate (n-C3:0) [cytosol] | several | - | - | -
3-phenylpropionate transport via proton symport, reversible (periplasm) | H+ [periplasm] + Phenylpropanoate [periplasm] <=> H+ [cytosol] + Phenylpropanoate [cytosol] | several | - | WP_074797499.1 | -
L-Prolinylglycine (Pro-Gly) transport via ABC system (periplasm) | ATP [cytosol] + H2O [cytosol] + L-Prolinylglycine [periplasm] => ADP [cytosol] + H+ [cytosol] + Phosphate [cytosol] + L-Prolinylglycine [cytosol] | several | - | - | -
Putrescine transport in via proton symport | H+ [periplasm] + Putrescine [periplasm] => H+ [cytosol] + Putrescine [cytosol] | several | - | WP_074795382.1 | -
Pyruvate reversible transport via proton symport (periplasm) | H+ [periplasm] + Pyruvate [periplasm] <=> H+ [cytosol] + Pyruvate [cytosol] | several | - | - | -
Salmochelin S4 transport via ABC system periplasm | ATP [cytosol] + H2O [cytosol] + Salmochelin-S4 [cytosol] => ADP [cytosol] + H+ [cytosol] + Phosphate [cytosol] + Salmochelin-S4 [periplasm] | several | - | WP_074795118.1 | -
Sulfite transport via ABC system (periplasm) | ATP [cytosol] + H2O [cytosol] + Sulfite [periplasm] => ADP [cytosol] + H+ [cytosol] + Phosphate [cytosol] + Sulfite [cytosol] | several | - | WP_074796004.1 and WP_074796008.1 and WP_074796010.1 and WP_074796012.1 | -
Spermidine transport out via proton antiport (periplasm) | Spermidine [cytosol] + H+ [periplasm] => H+ [cytosol] + Spermidine [periplasm] | several | - | WP_074795810.1 | -
Toluene transport via diffusion | Toluene [periplasm] <=> Toluene [cytosol] | several | - | - | -
Urea transport via facilitate diffusion (periplasm) | Urea [periplasm] <=> Urea [cytosol] | several | - | WP_074794060.1 | -
Indole transport via proton symport, irreversible (periplasm) | H+ [cytosol] + Indole [cytosol] => H+ [periplasm] + Indole [periplasm] | several | - | WP_074795719.1 or WP_083396675.1 or (WP_074795719.1 and WP_074795727.1) or (WP_074795719.1 and WP_074795727.1 and WP_083396754.1) | -
Indole transport via proton symport, reversible (periplasm) | H+ [periplasm] + Indole [periplasm] <=> H+ [cytosol] + Indole [cytosol] | several | - | - | -
L-threonine efflux transport via proton antiport (periplasm) | L-Threonine [cytosol] + H+ [periplasm] => H+ [cytosol] + L-Threonine [periplasm] | several | - | WP_074797202.1 | -
L-threonine reversible transport via proton symport (periplasm) | H+ [periplasm] + L-Threonine [periplasm] <=> H+ [cytosol] + L-Threonine [cytosol] | several | - | - | -

Genes: WP_074797685.1, WP_074794918.1, WP_074796004.1, WP_074796008.1, WP_074796010.1, WP_074796012.1, WP_074798348.1, WP_074795310.1, WP_074798440.1, WP_074795719.1, WP_083396675.1, WP_074795727.1, WP_083396754.1, WP_074796209.1, WP_074797204.1, WP_083396683.1, WP_074795635.1, WP_074797499.1, WP_074795382.1, WP_074795118.1, WP_074795810.1, WP_074797202.1, WP_074794060.1

Subsystem: Transport, Inner Membrane